AGORA2 Brachyspira aalborgi PC5587 u: Methionine and cysteine metabolism
Organism: Brachyspira aalborgi PC5587 u
14 reactions and 10 genes.

reaction | equation | compartment | EC | gene rule | PMID
5MTHCYST: Methyltransferase | 5 Methyltetrahydropteroyltri L glutamate + S-Adenosyl-L-homocysteine + H+ <=> S-Adenosyl-L-methionine + Tetrahydropteroyltri L glutamate | cytosol | 2.1.1.- | Brachyspira_aalborgi_PC5587_u__.RAST.CDS.2118 | -
AHCYSNS_r: S-adenosylhomocysteine nucleosidase reversible | S-Adenosyl-L-homocysteine + H2O <=> Adenine + S-Ribosyl-L-homocysteine | cytosol | 3.2.2.9 | Brachyspira_aalborgi_PC5587_u__.RAST.CDS.2545 and Brachyspira_aalborgi_PC5587_u__.RAST.CDS.2545 | -
RHC: ribosylhomocysteinase | H2O + S-Ribosyl-L-homocysteine => L-homocysteine + D-ribose | cytosol | 4.4.1.21 | - | -
AHSERL3: O-Acetyl-L-homoserine acetate-lyase | O-Acetyl-L-homoserine + Reduced thioredoxin + thiosulfate(2-) <=> Acetate + H+ + L-homocysteine + Sulfite + Oxidized thioredoxin | cytosol | 2.5.1.49 | Brachyspira_aalborgi_PC5587_u__.RAST.CDS.754 | -
CYSS3r: cysteine synthase (Thiosulfate) | O-Acetyl-L-serine + Reduced thioredoxin + thiosulfate(2-) <=> Acetate + L-cysteine + H+ + Sulfite + Oxidized thioredoxin | cytosol | 2.5.1.47 | Brachyspira_aalborgi_PC5587_u__.RAST.CDS.834 | -
METSOXR1r: L-methionine-S-oxide reductase, reversible | L-Methionine Sulfoxide + Reduced thioredoxin <=> H2O + L-methionine + Oxidized thioredoxin | cytosol | 1.8.4.13, 1.8.4.14 | Brachyspira_aalborgi_PC5587_u__.RAST.CDS.832 | -
METAT: Methionine Adenosyltransferase | ATP + H2O + L-methionine => S-Adenosyl-L-methionine + phosphate + Diphosphate | cytosol | 2.5.1.6 | Brachyspira_aalborgi_PC5587_u__.RAST.CDS.802 | -
METSr: 5-MethyltetrahydrofolateL-homocysteine S-methyltransferase | 5-Methyltetrahydrofolate + L-homocysteine <=> H+ + L-methionine + 5,6,7,8-Tetrahydrofolate | cytosol | 2.1.1.13 | Brachyspira_aalborgi_PC5587_u__.RAST.CDS.2428 or Brachyspira_aalborgi_PC5587_u__.RAST.CDS.2427 | -
MTHPTGHM: 5 methyltetrahydropteroyltriglutamate homocysteine S methyltransferase | 5 Methyltetrahydropteroyltri L glutamate + L-homocysteine => L-methionine + Tetrahydropteroyltri L glutamate | cytosol | 2.1.1.14 | Brachyspira_aalborgi_PC5587_u__.RAST.CDS.2118 | -
HSERTA: homoserine O-trans-acetylase | Acetyl-CoA + L-homoserine <=> O-Acetyl-L-homoserine + CoA | cytosol | 2.3.1.31 | Brachyspira_aalborgi_PC5587_u__.RAST.CDS.1334 | -
AHSERL2: O-acetylhomoserine (thiol)-lyase | O-Acetyl-L-homoserine + Hydrogen sulfide => Acetate + H+ + L-homocysteine | cytosol | 2.5.1.49 | Brachyspira_aalborgi_PC5587_u__.RAST.CDS.754 | -
SERATi: Serine acetyltransferase (EC 2.3.1.30) | Acetyl-CoA + L-serine => O-Acetyl-L-serine + CoA | cytosol | 2.3.1.30 | Brachyspira_aalborgi_PC5587_u__.RAST.CDS.833 | -
CYSS: cysteine synthase | O-Acetyl-L-serine + Hydrogen sulfide => Acetate + L-cysteine + H+ | cytosol | 2.5.1.47 | Brachyspira_aalborgi_PC5587_u__.RAST.CDS.834 | -
SHSL2: O-succinylhomoserine lyase (H2S), irreversible | Hydrogen sulfide + O-Succinyl-L-homoserine => H+ + L-homocysteine + Succinate | cytosol | 4.2.99.9 | Brachyspira_aalborgi_PC5587_u__.RAST.CDS.754 | -

Genes: Brachyspira_aalborgi_PC5587_u__.RAST.CDS.2118, Brachyspira_aalborgi_PC5587_u__.RAST.CDS.2545, Brachyspira_aalborgi_PC5587_u__.RAST.CDS.754, Brachyspira_aalborgi_PC5587_u__.RAST.CDS.834, Brachyspira_aalborgi_PC5587_u__.RAST.CDS.1334, Brachyspira_aalborgi_PC5587_u__.RAST.CDS.802, Brachyspira_aalborgi_PC5587_u__.RAST.CDS.832, Brachyspira_aalborgi_PC5587_u__.RAST.CDS.2428, Brachyspira_aalborgi_PC5587_u__.RAST.CDS.2427, Brachyspira_aalborgi_PC5587_u__.RAST.CDS.833